Steroid degradation - Burkholderia pyrrocinia
KEGG pathway bpyr00984
Organism: Burkholderia pyrrocinia (Prokaryotes > Bacteria > Betaproteobacteria > Burkholderia)
Projected from a reference pathway through KEGG orthologs, so not all of it need apply to this organism.
Class: Metabolism > Xenobiotics biodegradation and metabolism

Reactions
  Cholesterol => Cholest-4-en-3-one. Cholesterol + Oxygen <=> Cholest-4-en-3-one + Hydrogen peroxide (R01459, EC 1.1.3.6). Catalysed by cholesterol oxidase: ABD05_30470.
  Androstenedione => Androsta-1,4-diene-3,17-dione. Androstenedione + Acceptor <=> Androsta-1,4-diene-3,17-dione + Reduced acceptor (R09884, EC 1.3.99.4). Catalysed by 3-oxosteroid 1-dehydrogenase: ABD05_27640.
  Androsta-1,4-diene-3,17-dione => 9alpha-Hydroxyandrosta-1,4-diene-3,17-dione. Androsta-1,4-diene-3,17-dione + 2 Reduced ferredoxin + 2 H+ + Oxygen <=> 9alpha-Hydroxyandrosta-1,4-diene-3,17-dione + 2 Oxidized ferredoxin + H2O (R09860, EC 1.14.15.30). Catalysed by 3-ketosteroid 9alpha-monooxygenase subunit A: ABD05_27770; 3-ketosteroid 9alpha-monooxygenase subunit B: ABD05_27655.
  3-Hydroxy-9,10-secoandrosta-1,3,5(10)-triene-9,17-dione => 3,4-Dihydroxy-9,10-secoandrosta-1,3,5(10)-triene-9,17-dione. 3-Hydroxy-9,10-secoandrosta-1,3,5(10)-triene-9,17-dione + Reduced FMN + Oxygen <=> 3,4-Dihydroxy-9,10-secoandrosta-1,3,5(10)-triene-9,17-dione + FMN + H2O (R09819, EC 1.14.14.12). Catalysed by 3-hydroxy-9,10-secoandrosta-1,3,5(10)-triene-9,17-dione monooxygenase: ABD05_27635.
  3,4-Dihydroxy-9,10-secoandrosta-1,3,5(10)-triene-9,17-dione => 3-Hydroxy-5,9,17-trioxo-4,5:9,10-disecoandrosta-1(10),2-dien-4-oate. 3,4-Dihydroxy-9,10-secoandrosta-1,3,5(10)-triene-9,17-dione + Oxygen <=> 3-Hydroxy-5,9,17-trioxo-4,5:9,10-disecoandrosta-1(10),2-dien-4-oate (R04597, EC 1.13.11.25). Catalysed by 3,4-dihydroxy-9,10-secoandrosta-1,3,5(10)-triene-9,17-dione 4,5-dioxygenase: ABD05_27685.
  3-Hydroxy-5,9,17-trioxo-4,5:9,10-disecoandrosta-1(10),2-dien-4-oate => 3-[(3aS,4S,7aS)-7a-Methyl-1,5-dioxo-octahydro-1H-inden-4-yl]propanoate. 3-Hydroxy-5,9,17-trioxo-4,5:9,10-disecoandrosta-1(10),2-dien-4-oate + H2O <=> 3-[(3aS,4S,7aS)-7a-Methyl-1,5-dioxo-octahydro-1H-inden-4-yl]propanoate + (2Z,4Z)-2-Hydroxyhexa-2,4-dienoate (R09883, EC 3.7.1.17). Catalysed by 4,5:9,10-diseco-3-hydroxy-5,9,17-trioxoandrosta-1(10),2-diene-4-oate hydrolase: ABD05_27840.
  3-[(3aS,4S,7aS)-7a-Methyl-1,5-dioxo-octahydro-1H-inden-4-yl]propanoate => 3-[(3aS,4S,7aS)-7a-Methyl-1,5-dioxo-octahydro-1H-inden-4-yl]propanoyl-CoA. ATP + 3-[(3aS,4S,7aS)-7a-Methyl-1,5-dioxo-octahydro-1H-inden-4-yl]propanoate + CoA <=> AMP + Diphosphate + 3-[(3aS,4S,7aS)-7a-Methyl-1,5-dioxo-octahydro-1H-inden-4-yl]propanoyl-CoA (R10769, EC 6.2.1.41). Catalysed by HIP---CoA ligase: ABD05_27660.
  3-[(3aS,4S,7aS)-7a-Methyl-1,5-dioxo-octahydro-1H-inden-4-yl]propanoyl-CoA <=> 3-[(3aS,4S,5R,7aS)-5-Hydroxy-7a-methyl-1-oxooctahydro-1H-inden-4-yl]propanoyl-CoA (R13475, EC 1.1.-.-). Catalysed by hydroxylacyl dehydrogenase: ABD05_27745.
  3-[(3aS,4S,5R,7aS)-5-Hydroxy-7a-methyl-1-oxooctahydro-1H-inden-4-yl]propanoyl-CoA => (2E)-3-[(3aS,4S,5R,7aS)-5-Hydroxy-7a-methyl-1-oxooctahydro-1H-inden-4-yl]prop-2-enoyl-CoA. 3-[(3aS,4S,5R,7aS)-5-Hydroxy-7a-methyl-1-oxooctahydro-1H-inden-4-yl]propanoyl-CoA + Acceptor <=> (2E)-3-[(3aS,4S,5R,7aS)-5-Hydroxy-7a-methyl-1-oxooctahydro-1H-inden-4-yl]prop-2-enoyl-CoA + Reduced acceptor (R13476, EC 1.3.99.-). Catalysed by 5OH-HIP-CoA dehydrogenase: ABD05_27735; 5OH-HIP-CoA dehydrogenase: ABD05_27740.
  (2E)-3-[(3aS,4S,5R,7aS)-5-Hydroxy-7a-methyl-1-oxooctahydro-1H-inden-4-yl]prop-2-enoyl-CoA => 3-[(3aS,4S,5R,7aS)-5-Hydroxy-7a-methyl-1-oxooctahydro-1H-inden-4-yl]-3-hydroxypropanoyl-CoA. (2E)-3-[(3aS,4S,5R,7aS)-5-Hydroxy-7a-methyl-1-oxooctahydro-1H-inden-4-yl]prop-2-enoyl-CoA + H2O <=> 3-[(3aS,4S,5R,7aS)-5-Hydroxy-7a-methyl-1-oxooctahydro-1H-inden-4-yl]-3-hydroxypropanoyl-CoA (R13477, EC 4.2.1.-). Catalysed by enoyl-CoA hydratase: ABD05_27750.
  3-[(3aS,4S,5R,7aS)-5-Hydroxy-7a-methyl-1-oxooctahydro-1H-inden-4-yl]-3-hydroxypropanoyl-CoA <=> 3-[(3aS,4S,5R,7aS)-5-Hydroxy-7a-methyl-1-oxooctahydro-1H-inden-4-yl]-3-oxopropanoyl-CoA (R13478). Catalysed by 3-hydroxyl acyl-CoA dehydrogenase: ABD05_27730.
  3-[(3aS,4S,5R,7aS)-5-Hydroxy-7a-methyl-1-oxooctahydro-1H-inden-4-yl]-3-oxopropanoyl-CoA => Acetyl-CoA + (3aS,4S,5R,7aS)-5-Hydroxy-7a-methyl-1-oxooctahydro-1H-indene-4-carboxyl-CoA. 3-[(3aS,4S,5R,7aS)-5-Hydroxy-7a-methyl-1-oxooctahydro-1H-inden-4-yl]-3-oxopropanoyl-CoA + CoA <=> (3aS,4S,5R,7aS)-5-Hydroxy-7a-methyl-1-oxooctahydro-1H-indene-4-carboxyl-CoA + Acetyl-CoA (R13479, EC 2.3.1.16). Catalysed by acetyl-CoA acyltransferase: ABD05_03615, ABD05_15715, ABD05_27725, ABD05_27755.
  (3aS,4S,5R,7aS)-5-Hydroxy-7a-methyl-1-oxooctahydro-1H-indene-4-carboxyl-CoA <=> (7aS)-7a-Methyl-1,5-dioxo-2,3,5,6,7,7a-hexahydro-1H-indene-4-carboxyl-CoA (R13480). Catalysed by hydroxylacyl dehydrogenase: ABD05_27745; acyl-CoA dehydrogenase: ABD05_27705.
  (7aS)-7a-Methyl-1,5-dioxo-2,3,5,6,7,7a-hexahydro-1H-indene-4-carboxyl-CoA => (3R)-2-(2-carboxyethyl)-3-methyl-6-oxocyclohex-1-ene-1-carboxyl-CoA. (7aS)-7a-Methyl-1,5-dioxo-2,3,5,6,7,7a-hexahydro-1H-indene-4-carboxyl-CoA + H2O <=> (3R)-2-(2-carboxyethyl)-3-methyl-6-oxocyclohex-1-ene-1-carboxyl-CoA (R13481, EC 4.1.-.-). Catalysed by HIEC-CoA hydrolase: ABD05_27710.
  (3R)-2-(2-carboxyethyl)-3-methyl-6-oxocyclohex-1-ene-1-carboxyl-CoA => 9-Carboxy-6-methyl-3,7-dioxononanoyl-CoA. (3R)-2-(2-carboxyethyl)-3-methyl-6-oxocyclohex-1-ene-1-carboxyl-CoA + H2O <=> 9-Carboxy-6-methyl-3,7-dioxononanoyl-CoA (R13482, EC 4.1.-.-). Catalysed by COCHEA-CoA hydrolase alpha subunit: ABD05_27690; COCHEA-CoA hydrolase beta subunit: ABD05_27695.
  9-Carboxy-6-methyl-3,7-dioxononanoyl-CoA => Acetyl-CoA + 7-Carboxy-4-methyl-5-oxoheptanoyl-CoA. 9-Carboxy-6-methyl-3,7-dioxononanoyl-CoA + CoA <=> 7-Carboxy-4-methyl-5-oxoheptanoyl-CoA + Acetyl-CoA (R13483, EC 2.3.1.16). Catalysed by acetyl-CoA acyltransferase: ABD05_03615, ABD05_15715, ABD05_27725, ABD05_27755.
  7-Carboxy-4-methyl-5-oxoheptanoyl-CoA => (2E)-7-Carboxy-4-methyl-5-oxohept-2-enoyl-CoA. 7-Carboxy-4-methyl-5-oxoheptanoyl-CoA + Acceptor <=> (2E)-7-Carboxy-4-methyl-5-oxohept-2-enoyl-CoA + Reduced acceptor (R13484, EC 1.3.99.-). Catalysed by acyl-CoA dehydrogenase: ABD05_27715; acyl-CoA dehydrogenase: ABD05_27720.
  (2E)-7-Carboxy-4-methyl-5-oxohept-2-enoyl-CoA => 7-Carboxy-3-hydroxy-4-methyl-5-oxoheptanoyl-CoA. (2E)-7-Carboxy-4-methyl-5-oxohept-2-enoyl-CoA + H2O <=> 7-Carboxy-3-hydroxy-4-methyl-5-oxoheptanoyl-CoA (R13485, EC 4.2.1.-). Catalysed by enoyl-CoA hydratase: ABD05_27700.
  (25R)-3-Oxocholest-4-en-26-oyl-CoA <=> (25S)-3-Oxocholest-4-en-26-oyl-CoA (R13462, EC 5.1.99.4). Catalysed by alpha-methylacyl-CoA racemase: ABD05_22210.
  Testosterone => Androstenedione. Testosterone + NAD+ <=> Androstenedione + NADH + H+ (R01836, EC 1.1.1.51). Catalysed by 3(or 17)beta-hydroxysteroid dehydrogenase: ABD05_28030.
  Testosterone => Androstenedione. Testosterone + NADP+ <=> Androstenedione + NADPH + H+ (R01838, EC 1.1.1.51). Catalysed by 3(or 17)beta-hydroxysteroid dehydrogenase: ABD05_28030.
  2-Hydroxy-cis-hex-2,4-dienoate => 4-Hydroxy-2-oxohexanoic acid. 2-Hydroxy-cis-hex-2,4-dienoate + H2O <=> 4-Hydroxy-2-oxohexanoic acid (R05864, EC 4.2.1.132). Catalysed by 2-oxopent-4-enoate/cis-2-oxohex-4-enoate hydratase: ABD05_27820.
  4-Hydroxy-2-oxohexanoic acid => Pyruvate + Propanal. Propanal + Pyruvate <=> 4-Hydroxy-2-oxohexanoic acid (R05298, EC 4.1.3.43). Catalysed by 4-hydroxy-2-oxovalerate/4-hydroxy-2-oxohexanoate aldolase: ABD05_27810.
  Propanal <=> Propanoyl-CoA. Propanal + NAD+ + CoA <=> Propanoyl-CoA + NADH + H+ (R09097, EC 1.2.1.87). Catalysed by acetaldehyde/propanal dehydrogenase: ABD05_27815.
  Epiandrosterone => 5alpha-Androstane-3,17-dione. Epiandrosterone + NAD+ <=> 5alpha-Androstane-3,17-dione + NADH + H+ (R09956, EC 1.1.1.51). Catalysed by 3(or 17)beta-hydroxysteroid dehydrogenase: ABD05_28030.
  Dehydroepiandrosterone => 5-Androstene-3,17-dione. Dehydroepiandrosterone + NAD+ <=> 5-Androstene-3,17-dione + NADH + H+ (R09957, EC 1.1.1.51). Catalysed by 3(or 17)beta-hydroxysteroid dehydrogenase: ABD05_28030.
  5-Androstene-3,17-dione <=> Androstenedione (R09955, EC 5.3.3.1). Catalysed by steroid Delta-isomerase: ABD05_21995.
  3,24-Dioxocholest-4-en-26-oyl-CoA => Propanoyl-CoA + 3-Oxochol-4-en-24-oyl-CoA. 3,24-Dioxocholest-4-en-26-oyl-CoA + CoA <=> 3-Oxochol-4-en-24-oyl-CoA + Propanoyl-CoA (R13467, EC 2.3.1.16). Catalysed by acetyl-CoA acyltransferase: ABD05_03615, ABD05_15715, ABD05_27725, ABD05_27755.
  3,22-Dioxochol-4-en-24-oyl-CoA => Acetyl-CoA + 3-Oxopregnene-20-carboxyl-CoA. 3,22-Dioxochol-4-en-24-oyl-CoA + CoA <=> 3-Oxopregnene-20-carboxyl-CoA + Acetyl-CoA (R13471, EC 2.3.1.16). Catalysed by acetyl-CoA acyltransferase: ABD05_03615, ABD05_15715, ABD05_27725, ABD05_27755.
